EMBL GEMs Actinomyces marimammalium DSM 15383: Anaplerotic Reactions
Organism: Actinomyces marimammalium DSM 15383
5 reactions and 4 genes.
The model file names no subsystems; reactions are grouped by the subsystem or pathway that their identifiers have in BiGG, VMH, KEGG or MetaCyc, so a group may be only a fragment of its pathway.

1. Malic enzyme (NAD) (ME1), EC 1.1.1.39
   L-Malate + NAD+ => CO2 + NADH + Pyruvate  (cytosol)
   Genes: WP_075361890.1

2. Malic enzyme (NADP) (ME2), EC 1.1.1.40
   L-Malate + NADP+ => CO2 + NADPH + Pyruvate  (cytosol)
   Genes: WP_075361890.1

3. Inorganic diphosphatase (PPA), EC 3.6.1.1
   H2O + Diphosphate => H+ + 2 Phosphate  (cytosol)
   Genes: WP_075361798.1 or WP_084543656.1

4. Inorganic triphosphatase (PPA2), EC 3.6.1.25
   H2O + Inorganic triphosphate => H+ + Phosphate + Diphosphate  (cytosol)
   Genes: WP_084543656.1

5. Phosphoenolpyruvate carboxykinase (PPCK), EC 4.1.1.49
   ATP + Oxaloacetate => ADP + CO2 + Phosphoenolpyruvate  (cytosol)
   Genes: WP_075362008.1

Genes: WP_075361890.1, WP_075361798.1, WP_084543656.1, WP_075362008.1